Phenylalanine metabolism in Flavonifractor plautii ERR2221213
Subsystem of AGORA2 Flavonifractor plautii ERR2221213, a genome-scale metabolic model of Flavonifractor plautii ERR2221213, version 2.01. It holds 11 reactions and 14 genes.

1. 3-deoxy-D-arabino-heptulosonate 7-phosphate synthetase (DDPA), EC 4.1.2.15
   D-Erythrose 4-phosphate + Water + Phosphoenolpyruvate => 2-Dehydro-3-deoxy-D-arabino-heptonate 7-phosphate + hydrogenphosphate  (cytosol)
   Genes: (ERR2221213.contigs.RAST.CDS.1984 or ERR2221213.contigs.RAST.CDS.1053) and unknown genes

2. 3-dehydroquinate synthase (DHQS), EC 4.2.3.4
   2-Dehydro-3-deoxy-D-arabino-heptonate 7-phosphate => 3-Dehydroquinate + hydrogenphosphate  (cytosol)
   Genes: ERR2221213.contigs.RAST.CDS.1982

3. 3-dehydroquinate dehydratase, irreversible (DHQTi), EC 4.2.1.10
   3-Dehydroquinate => 3-Dehydroshikimate + Water  (cytosol)
   Genes: ERR2221213.contigs.RAST.CDS.1977

4. shikimate dehydrogenase (SHK3Dr), EC 1.1.1.25
   3-Dehydroshikimate + proton + Nicotinamide adenine dinucleotide phosphate - reduced <=> Nicotinamide adenine dinucleotide phosphate + Shikimate  (cytosol)
   Genes: ERR2221213.contigs.RAST.CDS.3847 or ERR2221213.contigs.RAST.CDS.1975

5. shikimate kinase (SHKK), EC 2.7.1.71
   ATP + Shikimate => ADP + proton + Shikimate 5-phosphate  (cytosol)
   Genes: ERR2221213.contigs.RAST.CDS.1978 or ERR2221213.contigs.RAST.CDS.3865

6. 3-phosphoshikimate 1-carboxyvinyltransferase (PSCVT), EC 2.5.1.19
   Phosphoenolpyruvate + Shikimate 5-phosphate <=> 5-O-(1-Carboxyvinyl)-3-phosphoshikimate + hydrogenphosphate  (cytosol)
   Genes: ERR2221213.contigs.RAST.CDS.1981

7. chorismate synthase (CHORS), EC 4.2.3.5
   5-O-(1-Carboxyvinyl)-3-phosphoshikimate => chorismate + hydrogenphosphate  (cytosol)
   Genes: ERR2221213.contigs.RAST.CDS.1980

8. 2-oxopent-4-enoate hydratase (OP4ENH), EC 4.2.1.80
   Water + 2-Oxopent-4-enoate => 4-Hydroxy-2-oxopentanoate  (cytosol)
   Genes: ERR2221213.contigs.RAST.CDS.397

9. 4-hydroxy-2-oxopentanoate aldolase (HOPNTAL), EC 4.1.3.39
   4-Hydroxy-2-oxopentanoate => Acetaldehyde + Pyruvate  (cytosol)
   Genes: ERR2221213.contigs.RAST.CDS.395

10. Phenylalanine Transaminase (PHETA1), EC 2.6.1.1, 2.6.1.42, 2.6.1.5, 2.6.1.57, 2.6.1.58, 2.6.1.9
   2-Oxoglutarate + L-phenylalanine <=> L-glutamate + keto-phenylpyruvate  (cytosol)
   Genes: unknown gene and ERR2221213.contigs.RAST.CDS.2966

11. prephenate dehydratase (PPNDH), EC 4.2.1.51
   proton + Prephenate => Carbon dioxide + Water + keto-phenylpyruvate  (cytosol)
   Genes: ERR2221213.contigs.RAST.CDS.1979

Genes: ERR2221213.contigs.RAST.CDS.1980, ERR2221213.contigs.RAST.CDS.1984, ERR2221213.contigs.RAST.CDS.1053, ERR2221213.contigs.RAST.CDS.1982, ERR2221213.contigs.RAST.CDS.1977, ERR2221213.contigs.RAST.CDS.395, ERR2221213.contigs.RAST.CDS.397, ERR2221213.contigs.RAST.CDS.2966, ERR2221213.contigs.RAST.CDS.1979, ERR2221213.contigs.RAST.CDS.1981, ERR2221213.contigs.RAST.CDS.3847, ERR2221213.contigs.RAST.CDS.1975, ERR2221213.contigs.RAST.CDS.1978, ERR2221213.contigs.RAST.CDS.3865